One subsystem of Gut microbiome atlas model msp_0966, a genome-scale metabolic model of unclassified Clostridiales 4 (metagenomic species pangenome msp_0966): 4 reactions.
The model file names no subsystems; reactions are grouped by the subsystem or pathway that their identifiers have in BiGG, VMH, KEGG or MetaCyc, so a group may be only a fragment of its pathway.

1. beta-D-Galactosyl-1,4-beta-D-glucosylceramide galactohydrolase, EC 3.2.1.23
   H2O + LacCer => beta D-Galactose + Glucocerebroside  (cytosol)

2. Acylneuraminyl hydrolase, EC 3.2.1.18
   H2O + GM4 => Neu5Ac + Cerebroside  (cytosol)

3. beta-D-Galactosyl-1,4-beta-D-glucosylceramide galactohydrolase, EC 3.2.1.23
   H2O + LacCer => Galactose + Glucocerebroside  (cytosol)

4. Digalactosylceramide galactohydrolase, EC 3.2.1.22
   H2O + Digalactosylceramide => Galactose + Cerebroside  (cytosol)

Subsystem: Sphingolipid metabolism